Organism: Zea mays Ky21
Source: MaizeGDB_E2P2_Ky21 E2P2 pathway table (computationally predicted pathway/genome database)

Steps:
1. L-tryptophan + dioxygen => N-Formyl-L-kynurenine (EC 1.13.11.11, 1.13.11.52)
   no enzyme is linked to this step in the database
2. N-Formyl-L-kynurenine + H2O => L-kynurenine + formate + H+ (EC 3.5.1.9)
   enzyme: arylformamidase, encoded by Zm00031ab214910, Zm00031ab244320, Zm00031ab319330
3. L-kynurenine + dioxygen + NADPH + H+ => 3-hydroxy-L-kynurenine + H2O + NADP+ (EC 1.14.13.9)
   enzyme: kynurenine 3-monooxygenase, encoded by Zm00031ab254240
4. 3-hydroxy-L-kynurenine + H2O => H+ + 3-hydroxyanthranilate + L-alanine (EC 3.7.1.3)
   no enzyme is linked to this step in the database
5. 3-hydroxyanthranilate + dioxygen => H+ + 2-amino-3-carboxymuconate-6-semialdehyde (EC 1.13.11.6)
   no enzyme is linked to this step in the database

Genes (4): Zm00031ab214910, Zm00031ab244320, Zm00031ab319330, Zm00031ab254240

Pathway name: L-tryptophan degradation to 2-amino-3-carboxymuconate semialdehyde

Identifier: PWY-5651
Pathway class: L-tryptophan Degradation
Linked pathways: 2-amino-3-carboxymuconate-6-semialdehyde -> NAD biosynthesis from 2-amino-3-carboxymuconate semialdehyde
Evidence in the reference record: computational

Summary (from the reference record of this pathway):
This upstream portion of tryptophan degradation is found in many eukaryotes (iincluding all metazoa) and some prokaryotes. The compound aminocarboxymuconate semialdehyde, at which this pathway ends, is a branching point: it can be processed via 2-oxoadipate to be completely degraded to acetyl-CoA and ammonia, it can be channeled to form quinolinate, a precursor for NAD, or, as is the case in certain bacteria, it can be degraded via 2-ketopentenoate.

In mammals this pathway occurs in the cytoplasm.
